Organism: Phellinidium pouzarii. Proteins placed by automatic annotation (unreviewed entries).

Other members. Genes: EW145_g5626 (A0A4V3XC34)

Pathway: urea degradation (nitrogen metabolism) in Phellinidium pouzarii.
